S-adenosylmethioninamine biosynthesis in Novacetimonas cocois

Class: Amine and polyamine biosynthesis. Proteins placed by automatic annotation (unreviewed entries).

Sub-pathway: S-adenosylmethioninamine from S-adenosyl-L-methionine
Step 1 of 1: adenosylmethionine decarboxylase (EC 4.1.1.50). Genes: speD (NJLHNGOC_07875, A0A365YVI7)
  S-adenosyl-L-methionine + H(+) = S-adenosyl 3-(methylsulfanyl)propylamine + CO2 [RHEA:15981]
